MPRIP
Organism: Homo sapiens
Evidence: text mining, prediction, high-throughput screens or automatic expansion of pathway diagrams; not curated as such by hand
Identifier: Q6WCQ1
Protein name: Myosin phosphatase Rho-interacting protein

Text-mined or predicted regulation:
EGF (Pro-epidermal growth factor) acts on MPRIP [BEL-Large-Corpus; PMID 17081983]
TNF (Tumor necrosis factor) acts on MPRIP [Sparser; PMID 23612963]
Signalling regulators without a cited paper, each acts on MPRIP: ARAF, BRAF, JAK2, RAF1, SRC [Reactome]
Transcription factors without a cited paper, each regulates transcription of MPRIP: ASCL1, HSF1 [JASPAR, ReMap, DoRothEA confidence C]; BHLHE22, EBF1, GRHL2, KLF1, MAF, MAX, MITF, MNT, MXI1, MYOD1, NFKB1, NFKB2, NR2F1, PRDM14, RUNX2, SREBF2, TP53, TP63, ZNF263, ZNF750 [ReMap, DoRothEA confidence D]; CEBPA, CTCF, E2F1, EGR1, ESR1, ETS1, FOS, FOXA1, GATA3, HNF4A, SPI1, STAT1, TFAP2C [PAZAR, DoRothEA confidence D]; SMAD3 [ARACNe-GTEx, ReMap, DoRothEA confidence C]; SNAI2 [HOCOMOCO, ReMap, DoRothEA confidence C]
Phosphorylation at Ser226 by RIPK1 [REACH; PMID 33064829]; TNF [Sparser; PMID 23612963]
Phosphorylation at Ser289 by EGF [BEL-Large-Corpus; PMID 17081983]
Phosphorylation at Thr295 by EGF [BEL-Large-Corpus; PMID 17081983]
Phosphorylation at Thr491 by RAF1 [Reactome]; SRC [Reactome]; JAK2 [Reactome]; ARAF [Reactome]; BRAF [Reactome]